# Amino acid metabolism > glutamate group amino acid biosynthesis > glutamate-derived amino acids > ornithine > N-acetylglutamate kinase

Organism: Oryza sativa Japonica Group
Source: MapMan bin assignment (MapMan store resource 541)

Genes assigned to this bin (2):
- LOC4330205 (uncharacterized LOC4330205)
- LOC4336590 (acetylglutamate kinase)

Identifier: 4.1.1.1.2
Parent bin: Amino acid metabolism > glutamate group amino acid biosynthesis > glutamate-derived amino acids > ornithine
